Oxidative phosphorylation in Variovorax guangxiensis

Class: Energy metabolism. Proteins placed by automatic annotation (unreviewed entries).

Member: cytochrome-c oxidase (EC 7.1.1.9). Genes: GGD71_004292 (A0A433MUB9), ctaD (EAH82_20245, A0A502DCZ2), ctaD (EAH82_17695, A0A502DIM3), ccoN (EAH82_04460, A0A502DYZ1), GGD71_002417 (A0A840FR92)
  4 Fe(II)-[cytochrome c] + O2 + 8 H(+)(in) = 4 Fe(III)-[cytochrome c] + 2 H2O + 4 H(+)(out) [RHEA:11436]
Other members. Genes: ccoP (EAH82_04445, A0A502E1X0), GGD71_002414 (A0A840FML6)
